A KEGG organism pathway
Organism: Umezawaea sp. Da 62-37 (Prokaryotes > Bacteria > Actinomycetota > Umezawaea)
Projected from a reference pathway through KEGG orthologs, so not all of it need apply to this organism.

Interactions and regulation (reference wiring, genes placed by orthology):
- RM788_15660 [iscS]/RM788_17555 [iscS] activates RM788_06985 [TST]/RM788_23590 [TST]/RM788_36505 [TST].
- RM788_05485 [moaD]/RM788_27785 [moaD]/RM788_31650 [moaD] binds moeZ/RM788_11735 [moeB].
- RM788_15660 [iscS]/RM788_17555 [iscS] activates moeZ/RM788_11735 [moeB].

Genes:
- RM788_15660: aminotransferase class V-fold PLP-dependent enzyme [K04487; EC 2.8.1.7]
- RM788_17555: cysteine desulfurase family protein [K04487; EC 2.8.1.7]
- RM788_06985: sulfurtransferase [K01011; EC 2.8.1.1, 2.8.1.2]
- RM788_23590: sulfurtransferase [K01011; EC 2.8.1.1, 2.8.1.2]
- RM788_36505: sulfurtransferase [K01011; EC 2.8.1.1, 2.8.1.2]
- mnmA (RM788_17550): tRNA 2-thiouridine(34) synthase MnmA [K00566; EC 2.8.1.13]
- moaA (RM788_27790): GTP 3',8-cyclase MoaA [K03639; EC 4.1.99.22]
- RM788_35635: radical SAM protein [K03639; EC 4.1.99.22]
- RM788_05485: MoaD/ThiS family protein [K03636]
- RM788_27785: MoaD/ThiS family protein [K03636]
- RM788_31650: MoaD/ThiS family protein [K03636]
- RM788_11735: hypothetical protein [K21029; EC 2.7.7.80]
- moeZ (RM788_30270): adenylyltransferase/sulfurtransferase MoeZ [K21147; EC 2.7.7.80, 2.7.7.-, 2.8.1.11, 2.8.1.-]
- moaC (RM788_27770): cyclic pyranopterin monophosphate synthase MoaC [K03637; EC 4.6.1.17]
- thiS (RM788_27490): sulfur carrier protein ThiS [K03154]
- RM788_31655: cysteine synthase [K21148; EC 2.5.1.113]
- RM788_31645: M67 family metallopeptidase [K21140; EC 3.13.1.6]

The pathway described above: Sulfur relay system - Umezawaea sp. Da 62-37
KEGG pathway ume04122
Class: Genetic Information Processing > Folding, sorting and degradation

Ubiquitin and ubiquitin-like proteins (Ubls) are signalling messengers that control many cellular functions, such as cell proliferation, apoptosis, and DNA repair. It is suggested that Ub-protein modification evolved from prokaryotic sulfurtransfer systems. Molybdenum cofactor (Moco) and thiamin are sulfur-containing cofactors whose biosynthesis includes a key sulfur transfer step that uses unique sulfur carrier proteins, MoaD and ThiS. Ubiquitin, MoaD, and ThiS are all structurally related proteins whose C-termini are activated through adenylation by homologous E1-like enzymes. s2T biosynthesis may share similar chemistry with Moco and thiamin synthesis. In Saccharomyces cerevisiae, Urm1 and Uba4 function as part of a ubl protein conjugation system, though they have sequence homology to bacterial sulfur-transfer enzymes and the ability to function in sulfur transfer.
